Organism: Yimella cx-51, genome GCF_017654605.1 (Actinomycetota); 7 of 13 orthologous groups of one pathway present.

- PanB, Ketopantoate hydroxymethyltransferase (COG0413; EC 2.1.2.11): J5M86_RS06145 (WP_188060323.1, 286 aa)
- GadA, Aspartate 1-decarboxylase (COG0076; EC 4.1.1.11): J5M86_RS02800 (WP_188059618.1, 446 aa), J5M86_RS14645 (WP_188061281.1, 465 aa)
- PanC, Pantothenate synthetase (pantoate--beta-alanine ligase, AMP-forming) (COG0414; EC 6.3.2.1): J5M86_RS02140 (WP_188059719.1, 294 aa)
- CoaA, Pantothenate kinase (COG1072; EC 2.7.1.33): J5M86_RS03430 (WP_188061636.1, 317 aa)
- CoaBC, Phosphopantothenoylcysteine synthetase (COG0452; EC 4.1.1.36;EC 6.3.2.5): J5M86_RS01305 (WP_188059861.1, 199 aa), J5M86_RS06615 (WP_188060858.1, 403 aa)
- CoaD, Phosphopantetheine adenylyltransferase (COG0669; EC 2.7.7.3): J5M86_RS04890 (WP_188060100.1, 166 aa)
- CoaE, Dephospho-CoA kinase (COG0237; EC 2.7.1.24): J5M86_RS06905 (WP_188060808.1, 431 aa)
Not found in this genome: PanE (COG1893), PanD (COG0853), aPPS (COG1701), PanK (COG5146), PoK (COG1829), CAB4 (COG1019)

Pathway or system: Pantothenate/CoA biosynthesis.
